Selenocompound metabolism - Odoribacter splanchnicus
KEGG pathway osp00450
Organism: Odoribacter splanchnicus (Prokaryotes > Bacteria > Bacteroidota > Odoribacter)
The steps and any description are KEGG's general ones. This genome's genes are matched to them by orthology.
Class: Metabolism > Metabolism of other amino acids

## Reactions
* L-Selenocysteine => L-Alanine + Hydrogen selenide. L-Selenocysteine + Reduced acceptor <=> Hydrogen selenide + L-Alanine + Acceptor (R03599, EC 4.4.1.16). Catalysed by cysteine desulfurase / selenocysteine lyase: Odosp_3272.
* Selenate => Adenylyl selenate. ATP + Selenate <=> Diphosphate + Adenylyl selenate (R04929, EC 2.7.7.4). Catalysed by sulfate adenylyltransferase subunit 1: Odosp_0561; sulfate adenylyltransferase subunit 2: Odosp_0562.
* L-Selenocystathionine => Selenohomocysteine. L-Selenocystathionine + H2O <=> Selenohomocysteine + Ammonia + Pyruvate (R04941, EC 4.4.1.13). Catalysed by cysteine-S-conjugate beta-lyase: Odosp_1390.
* Selenohomocysteine => L-Selenomethionine. Selenohomocysteine + 5-Methyltetrahydropteroyltri-L-glutamate <=> L-Selenomethionine + Tetrahydropteroyltri-L-glutamate (R09365, EC 2.1.1.13). Catalysed by 5-methyltetrahydrofolate--homocysteine methyltransferase: Odosp_3416.
* L-Selenomethionine => Selenomethionyl-tRNA(Met). ATP + L-Selenomethionine + tRNA(Met) <=> AMP + Diphosphate + Selenomethionyl-tRNA(Met) (R04773, EC 6.1.1.10). Catalysed by methionyl-tRNA synthetase: Odosp_3293.
* Selenite => Hydrogen selenide. Hydrogen selenide + 3 NADP+ + 3 H2O <=> Selenite + 3 NADPH + 5 H+ (R03596, EC 1.8.1.9). Catalysed by thioredoxin reductase (NADPH): Odosp_0393.
* Methylselenic acid => Methaneselenol. 2 NADPH + 2 H+ + Methylselenic acid <=> 2 NADP+ + 2 H2O + Methaneselenol (R09372, EC 1.8.1.9). Catalysed by thioredoxin reductase (NADPH): Odosp_0393.
